Organism: Carpinus fangiana
Source: MapMan bin assignment (PLAZA 5.0)

Genes assigned to this bin (1):
- Cfa007111

MapMan bin: Vesicle trafficking > post-Golgi trafficking > vesicle tethering > TRAPP-III-complex-specific components > component TRAPPC11
Identifier: 22.3.4.7.2
Parent bin: Vesicle trafficking > post-Golgi trafficking > vesicle tethering > TRAPP-III-complex-specific components
